UDP-α-D-glucuronate biosynthesis (from UDP-glucose)

Organism: Oryza nivara
Source: OnivaraCyc enzyme list, placed on PMN pathways by enzyme name (computationally predicted pathway/genome database)

Reaction steps:
1. UDP-α-D-glucose + H2O + 2 NAD+ => UDP-α-D-glucuronate + 2 NADH + 3 H+ (EC 1.1.1.22; UGD-RXN)
   enzyme: UDP-glucose 6-dehydrogenase, encoded by ONIVA12G10670, ONIVA12G10680, ONIVA04G22040, ONIVA03G36290, ONIVA03G26640, ONIVA03G23860, ONIVA03G03460

Genes (7): ONIVA12G10670, ONIVA12G10680, ONIVA04G22040, ONIVA03G36290, ONIVA03G26640, ONIVA03G23860, ONIVA03G03460

Identifier: PWY-7346
Synonyms: UDP-α-D-glucuronate biosynthesis; UDP-glucuronic acid biosynthesis (from UDP-glucose); UDP-GlcA biosynthesis
Pathway class: UDP-sugar Biosynthesis
Part of: UDP-α-D-xylose biosynthesis
Linked pathways: UDP-α-D-glucose -> UDP-α-D-glucose biosynthesis I
Evidence in the reference record: experimental

Summary (from the reference record of this pathway):
General Background UDP-α-D-glucuronate is a common compound found in all kingdoms of life. In some Gram-negative bacteria it is a precursor for synthesis of the O-antigen, a component of the outer membrane lipopolysaccharides (see superpathway of UDP-glucose-derived O-antigen building blocks biosynthesis), or of cell wall components such as colanic acid (see colanic acid building blocks biosynthesis). In some Gram-positive bacteria it is involved in the synthesis of the capsular polysaccharide [PMID 7929009]. In plants a large amount of the cell-wall biomass is derived from UDP-α-D-glucuronate through the complex interconversion of nucleotide sugars (for review see [PMID 15134748]). UDP-α-D-glucuronate is converted to a number of other sugars including UDP-α-D-galacturonate, UDP-α-D-xylose and UDP-β-L-arabinopyranose (see UDP-sugars interconversion), which form diverse plant cell wall hemicellulose polymers. In animals UDP-α-D-glucuronate is an intermediate in the synthesis of L-ascorbate by certain organsisms (see L-ascorbate biosynthesis IV and L-ascorbate biosynthesis V). The other anomeric form, β-D-glucuronate, is found in glycosaminoglycan side chains of proteoglycan core proteins and polymers, such as hyaluronan and chondroitin sulfate. It is also the substrate for liver glucuronosyltransferases that glucuronidate xenobiotics and some endogenous compounds in an important pathway for the metabolism of toxins and drugs. The resulting glucuronides are rapidly excreted through the biliary tract or kidneys (in [PMID 9737970]). About This Pathway The most common route for formation of UDP-α-D-glucuronate is by the hydroxylation of UDP-α-D-glucose, catalyzed by EC 1.1.1.22, UDP-glucose 6-dehydrogenase. A second route has been observed in plants, starting with the polyol myo-inositol (see UDP-α-D-glucuronate biosynthesis (from myo-inositol)).
